Fatty Acid Oxidation (Laurate) (SMP0643830)

Organism: Paraprevotella xylaniphila YIT 11841
Category: Metabolite Pathway / Metabolic
Propagated by homology from SMP0001036

Description:
Fatty acid oxidation is also known as beta-oxidation. Fatty acids are an important energy source because they are anhydrous and can be reduced. Fatty acids are good sources of energy as they yield more energy than carbohydrates. The fatty acid oxidation pathway degrades fatty acids into acetyl-CoA under anaerobic and aerobic conditions. Enzymes of this pathway can process short and long chain fatty acids. The first step in the pathway is the conversion of acyl-CoA to enoyl-CoA. The pathway continues in a cycle, each turn removing two carbon atoms from the input acyl-CoA to produce acetyl-CoA. Each turn also produces NADH.

Reactions among these elements:
1. Lauroyl-CoA + Hydrogen Ion + an oxidized electron-transfer flavoprotein  => (2E)-Dodecenoyl-CoA + Reduced electron-transfer flavoprotein

Proteins:
3-deoxy-D-manno-octulosonate 8-phosphate phosphatase; 3-oxoacyl-[acyl-carrier-protein] synthase 2

Genes in the diagram:
menB, HMPREF9442_00518, HMPREF9442_01105, HMPREF9442_01514

Compounds and other labels in the diagram:
(2E)-Dodecenoyl-CoA; 3-Hydroxydodecanoyl-CoA; 3-Oxododecanoyl-CoA; Acetyl-CoA; Adenosine monophosphate; Adenosine triphosphate; an oxidized electron-transfer flavoprotein ; Coenzyme A; Decanoyl-CoA; Dodecanoic acid; Fatty acid; Hydrogen Ion; Lauroyl-CoA; NAD; NADH; Reduced electron-transfer flavoprotein; Water